# Lysine biosynthesis - Streptomyces hawaiiensis
KEGG pathway shaw00300
Organism: Streptomyces hawaiiensis (Prokaryotes > Bacteria > Actinomycetota > Streptomyces)
Genes are placed on KEGG's reference pathway by orthology. The organism may not use every step.
Only part of this genome's gene assignments is listed here.
Class: Metabolism > Amino acid metabolism

[Reactions]
L-Aspartate => 4-Phospho-L-aspartate. ATP + L-Aspartate <=> ADP + 4-Phospho-L-aspartate (R00480, EC 2.7.2.4). Catalysed by aspartate kinase: CEB94_22150.
meso-2,6-Diaminoheptanedioate => L-Lysine. meso-2,6-Diaminoheptanedioate <=> L-Lysine + CO2 (R00451, EC 4.1.1.20). Catalysed by diaminopimelate decarboxylase: lysA (CEB94_27945).
2,3,4,5-Tetrahydrodipicolinate => N-Succinyl-2-L-amino-6-oxoheptanedioate. Succinyl-CoA + 2,3,4,5-Tetrahydrodipicolinate + H2O <=> CoA + N-Succinyl-2-L-amino-6-oxoheptanedioate (R04365, EC 2.3.1.117). Catalysed by 2,3,4,5-tetrahydropyridine-2,6-dicarboxylate N-succinyltransferase: dapD (CEB94_10215).
N-Succinyl-2-L-amino-6-oxoheptanedioate <=> N-Succinyl-LL-2,6-diaminoheptanedioate. N-Succinyl-LL-2,6-diaminoheptanedioate + 2-Oxoglutarate <=> N-Succinyl-2-L-amino-6-oxoheptanedioate + L-Glutamate (R04475, EC 2.6.1.17). Catalysed by N-succinyldiaminopimelate aminotransferase: CEB94_21960.

[Modules complete in this genome]
Lysine biosynthesis, succinyl-DAP pathway, aspartate => lysine (M00016)
